A KEGG organism pathway
Organism: Hyaena hyaena (striped hyena) (Eukaryotes > Animals > Mammals > Carnivora)
Derived from the reference map by orthology, which does not show that the pathway is active here.

[Interactions and regulation (reference wiring, genes placed by orthology)]
- FABP2 binds Fatty acid.
- FABP1 binds Fatty acid.

[Genes]
- ACAT2 (120223332): acetyl-CoA acetyltransferase, cytosolic [K00626; EC 2.3.1.9]
- 120224562: acetyl-CoA acetyltransferase, mitochondrial [K00626; EC 2.3.1.9]
- PLA2G3 (120227896): group 3 secretory phospholipase A2 [K01047; EC 3.1.1.4]
- PLA2G2F (120229741): group IIF secretory phospholipase A2 [K01047; EC 3.1.1.4]
- 120229754: group IIE secretory phospholipase A2-like [K01047; EC 3.1.1.4]
- PLA2G5 (120229818): phospholipase A2 group V [K01047; EC 3.1.1.4]
- PLA2G2D (120229820): group IID secretory phospholipase A2 [K01047; EC 3.1.1.4]
- PLA2G2C (120229829): putative inactive group IIC secretory phospholipase A2 [K01047; EC 3.1.1.4]
- 120232702: group 10 secretory phospholipase A2-like [K01047; EC 3.1.1.4]
- PLA2G12B (120233754): group XIIB secretory phospholipase A2-like protein isoform X1 [K01047; EC 3.1.1.4]
- PLA2G12A (120236132): group XIIA secretory phospholipase A2 [K01047; EC 3.1.1.4]
- PLA2G1B (120244250): phospholipase A2 [K01047; EC 3.1.1.4]
- PLPP3 (120235544): phospholipid phosphatase 3 isoform X1 [K01080; EC 3.1.3.4, 3.1.3.113, 3.1.3.114, 3.1.3.115]
- PLPP1 (120239969): phospholipid phosphatase 1 isoform X1 [K01080; EC 3.1.3.4, 3.1.3.113, 3.1.3.114, 3.1.3.115]
- PLPP2 (120242417): phospholipid phosphatase 2 [K01080; EC 3.1.3.4, 3.1.3.113, 3.1.3.114, 3.1.3.115]
- ABCA1 (120236994): ATP-binding cassette, subfamily A (ABC1), member 1 [K05641]
- ABCG5 (120232026): ATP-binding cassette, subfamily G (WHITE), member 5 (sterolin 1) [K05683]
- ABCG8 (120232025): ATP-binding cassette, subfamily G (WHITE), member 8 (sterolin 2) [K05684]
- CD36 (120245416): platelet glycoprotein 4 [K06259]
- SLC27A4 (120230154): solute carrier family 27 (fatty acid transporter), member 1/4 [K08745; EC 6.2.1.-]
- SLC27A1 (120239166): solute carrier family 27 (fatty acid transporter), member 1/4 [K08745; EC 6.2.1.-]
- FABP1 (120245557): fatty acid-binding protein 1, liver [K08750]
- FABP2 (120246337): fatty acid-binding protein 2, intestinal [K08751]
- APOA1 (120229945): apolipoprotein A-I [K08757]
- APOA4 (120230041): apolipoprotein A-IV [K08760]
- DGAT1 (120246564): diacylglycerol O-acyltransferase 1 isoform X1 [K11155; EC 2.3.1.20, 2.3.1.75, 2.3.1.76]
- DGAT2 (120229587): diacylglycerol O-acyltransferase 2 [K11160; EC 2.3.1.20, 2.3.1.75]
- CEL (120230164): bile salt-activated lipase [K12298; EC 3.1.1.3, 3.1.1.13]
- AGPAT1 (120221860): 1-acyl-sn-glycerol-3-phosphate acyltransferase alpha [K13509; EC 2.3.1.51]
- AGPAT2 (120221961): 1-acyl-sn-glycerol-3-phosphate acyltransferase beta [K13509; EC 2.3.1.51]
- SCARB1 (120239051): scavenger receptor class B member 1 isoform X1 [K13885]
- PNLIP (120235165): pancreatic triacylglycerol lipase isoform X1 [K14073; EC 3.1.1.3]
- PNLIPRP1 (120235171): inactive pancreatic lipase-related protein 1 isoform X1 [K14074; EC 3.1.1.3]
- 120235167: pancreatic lipase-related protein 2-like [K14075; EC 3.1.1.3]
- LIPF (120225110): gastric triacylglycerol lipase isoform X1 [K14452; EC 3.1.1.3]
- GOT2 (120232160): aspartate aminotransferase, mitochondrial [K14455; EC 2.6.1.1]
- 120239330: 2-acylglycerol O-acyltransferase 3-like isoform X1 [K14456; EC 2.3.1.20, 2.3.1.22]
- 120239331: 2-acylglycerol O-acyltransferase 3-like [K14456; EC 2.3.1.20, 2.3.1.22]
- 120239335: 2-acylglycerol O-acyltransferase 3-like isoform X1 [K14456; EC 2.3.1.20, 2.3.1.22]
- MOGAT2 (120229589): 2-acylglycerol O-acyltransferase 2 [K14457; EC 2.3.1.22]
- CLPS (120233787): colipase [K14460]
- NPC1L1 (120238921): Niemann-Pick C1-like protein 1 [K14461]
- APOB (120224223): apolipoprotein B-100 [K14462]
- MTTP (120220779): microsomal triglyceride transfer protein large subunit [K14463]

The pathway described above: Fat digestion and absorption - Hyaena hyaena (striped hyena)
KEGG pathway hhv04975
Class: Organismal Systems > Digestive system
